A KEGG organism pathway
Organism: Phreatobacter stygius (Prokaryotes > Bacteria > Alphaproteobacteria > Phreatobacter)
Derived from the reference map by orthology, which does not show that the pathway is active here.

Reactions
  epsilon-Caprolactone => 6-Hydroxyhexanoic acid. epsilon-Caprolactone + H2O <=> 6-Hydroxyhexanoic acid (R03751, EC 3.1.1.17). Catalysed by gluconolactonase: E8M01_06940, E8M01_11410, E8M01_15015, E8M01_25535, E8M01_34010.
  5-Carboxy-2-pentenoyl-CoA => (3S)-3-Hydroxyadipyl-CoA. 5-Carboxy-2-pentenoyl-CoA + H2O <=> (3S)-3-Hydroxyadipyl-CoA (R06942, EC 4.2.1.17). Catalysed by enoyl-CoA hydratase: E8M01_14005, E8M01_15500; 3-hydroxyacyl-CoA dehydrogenase / enoyl-CoA hydratase / 3-hydroxybutyryl-CoA epimerase: E8M01_15095, E8M01_27420.
  (3S)-3-Hydroxyadipyl-CoA => 3-Oxoadipyl-CoA. (3S)-3-Hydroxyadipyl-CoA + NAD+ <=> 3-Oxoadipyl-CoA + NADH + H+ (R06941, EC 1.1.1.35). Catalysed by 3-hydroxyacyl-CoA dehydrogenase / enoyl-CoA hydratase / 3-hydroxybutyryl-CoA epimerase: E8M01_15095, E8M01_27420.
  Cyclohexyl isocyanide => N-Cyclohexylformamide. N-Cyclohexylformamide <=> Cyclohexyl isocyanide + H2O (R05771, EC 4.2.1.103). Catalysed by cyclohexyl-isocyanide hydratase: E8M01_00590, E8M01_03780, E8M01_24970, E8M01_25820.

The pathway described above: Caprolactam degradation - Phreatobacter stygius
KEGG pathway pstg00930
Class: Metabolism > Xenobiotics biodegradation and metabolism
